MapMan bin: Cell cycle organisation > cytokinesis > phragmoplast disassembly > Katanin ATP-dependent microtubule severing complex
Species: Petunia axillaris
Database: MapMan bin assignment (PLAZA 5.0)
Identifier: 13.4.4.2
Parent bin: Cell cycle organisation > cytokinesis > phragmoplast disassembly
Child terms with annotated genes: Cell cycle organisation > cytokinesis > phragmoplast disassembly > Katanin ATP-dependent microtubule severing complex > catalytic component (1); Cell cycle organisation > cytokinesis > phragmoplast disassembly > Katanin ATP-dependent microtubule severing complex > regulatory component (3)

Cell cycle organisation > cytokinesis > phragmoplast disassembly > Katanin ATP-dependent microtubule severing complex > catalytic component (1):
Peaxi162Scf00207g00084

Cell cycle organisation > cytokinesis > phragmoplast disassembly > Katanin ATP-dependent microtubule severing complex > regulatory component (3):
Peaxi162Scf00329g00433, Peaxi162Scf00612g00038, Peaxi162Scf00655g00327
